Pathway: Caprolactam degradation - Saccharomonospora viridis
KEGG pathway svi00930
Organism: Saccharomonospora viridis (Prokaryotes > Bacteria > Actinomycetota > Saccharomonospora)
Derived from the reference map by orthology, which does not show that the pathway is active here.
Class: Metabolism > Xenobiotics biodegradation and metabolism

## Reactions
* Adipyl-CoA => 5-Carboxy-2-pentenoyl-CoA. Adipyl-CoA + FAD <=> 5-Carboxy-2-pentenoyl-CoA + FADH2 (R06943, EC 1.3.99.-). Catalysed by acyl-CoA dehydrogenase: Svir_26310.
* 5-Carboxy-2-pentenoyl-CoA => (3S)-3-Hydroxyadipyl-CoA. 5-Carboxy-2-pentenoyl-CoA + H2O <=> (3S)-3-Hydroxyadipyl-CoA (R06942, EC 4.2.1.17). Catalysed by enoyl-CoA hydratase: Svir_28460; 3-hydroxyacyl-CoA dehydrogenase / enoyl-CoA hydratase / 3-hydroxybutyryl-CoA epimerase: Svir_30240.
* (3S)-3-Hydroxyadipyl-CoA => 3-Oxoadipyl-CoA. (3S)-3-Hydroxyadipyl-CoA + NAD+ <=> 3-Oxoadipyl-CoA + NADH + H+ (R06941, EC 1.1.1.35). Catalysed by 3-hydroxyacyl-CoA dehydrogenase / enoyl-CoA hydratase / 3-hydroxybutyryl-CoA epimerase: Svir_30240.
